Organism: Acinetobacter baumannii AB0057. Proteins placed by automatic annotation (unreviewed entries).

Sub-pathway: L-glutamate and succinate from L-arginine
Step 4 of 5: succinylglutamate-semialdehyde dehydrogenase (EC 1.2.1.71). Genes: astD (AB57_3585, A0A7U4DI09)
  N-succinyl-L-glutamate 5-semialdehyde + NAD(+) + H2O = N-succinyl-L-glutamate + NADH + 2 H(+) [RHEA:10812]

Pathway: L-arginine degradation via AST pathway (amino-acid degradation) in Acinetobacter baumannii AB0057.
